A KEGG organism pathway
Organism: Kocuria sp. KD4 (Prokaryotes > Bacteria > Actinomycetota > Kocuria)
Derived from the reference map by orthology, which does not show that the pathway is active here.

Reaction sequence 1 (genes listed for only part of it):
Step 1: Sulfate <=> Adenylyl sulfate. ATP + Sulfate <=> Diphosphate + Adenylyl sulfate (R00529, EC 2.7.7.4). Catalysed by sulfate adenylyltransferase subunit 1: HBK84_02930; sulfate adenylyltransferase subunit 2: cysD (HBK84_02925).
Step 2: Adenylyl sulfate => 3'-Phosphoadenylyl sulfate. Reaction R00509. No gene is listed for this step.
Step 3: 3'-Phosphoadenylyl sulfate => Sulfite. Thioredoxin + 3'-Phosphoadenylyl sulfate <=> Thioredoxin disulfide + Sulfite + Adenosine 3',5'-bisphosphate (R02021, EC 1.8.4.8). Catalysed by phosphoadenosine phosphosulfate reductase: HBK84_02920.
Step 4: Sulfite <=> Hydrogen sulfide. Hydrogen sulfide + 6 Oxidized ferredoxin + 3 H2O <=> Sulfite + 6 Reduced ferredoxin + 6 H+ (R00859, EC 1.8.7.1). Catalysed by sulfite reductase (ferredoxin): HBK84_02915.

Further reactions:
* L-Serine => O-Acetyl-L-serine. L-Serine + Acetyl-CoA <=> O-Acetyl-L-serine + CoA (R00586, EC 2.3.1.30). Catalysed by serine O-acetyltransferase: cysE (HBK84_07725).
* Sulfite => Sulfate. Sulfite + Oxygen + H2O <=> Sulfate + Hydrogen peroxide (R00533, EC 1.8.3.1). Catalysed by sulfite oxidase: HBK84_05370.
* O-Succinyl-L-homoserine + Hydrogen sulfide => Succinate + L-Homocysteine. O-Succinyl-L-homoserine + Hydrogen sulfide <=> L-Homocysteine + Succinate (R01288, EC 2.5.1.48). Catalysed by cystathionine gamma-synthase: HBK84_10025, HBK84_11295.
* Hydrogen sulfide => Polysulfide. n Hydrogen sulfide + n Quinone <=> Polysulfide + n Hydroquinone (R10152, EC 1.8.5.4). Catalysed by sulfide:quinone oxidoreductase: HBK84_11305.
* Thiosulfate => Sulfite. Thiosulfate + Cyanide ion <=> Sulfite + Thiocyanate (R01931, EC 2.8.1.1). Catalysed by thiosulfate/3-mercaptopyruvate sulfurtransferase: HBK84_07405, HBK84_11810.
* L-Homoserine => O-Succinyl-L-homoserine. Succinyl-CoA + L-Homoserine <=> CoA + O-Succinyl-L-homoserine (R01777, EC 2.3.1.46). Catalysed by homoserine O-acetyltransferase/O-succinyltransferase: HBK84_08855.
* Alkanesulfonate => Sulfite. Alkanesulfonate + Reduced FMN + Oxygen <=> Aldehyde + FMN + Sulfite + H2O (R07210, EC 1.14.14.5). Catalysed by FMN reductase: HBK84_11405.
* Methanesulfonic acid => Sulfite. Methanesulfonic acid + Reduced FMN + Oxygen <=> FMN + Sulfite + H2O + Formaldehyde (R10206, EC 1.14.14.34, 1.14.14.5). Catalysed by FMN reductase: HBK84_11405.

Other genes on the map:
* HBK84_01420: aliphatic sulfonate ABC transporter substrate-binding protein [K15553]
* HBK84_01415: ABC transporter permease [K15554]
* HBK84_01425: ABC transporter ATP-binding protein [K15555; EC 7.6.2.14]
* cysK (HBK84_07720): cysteine synthase

Name of this pathway: Sulfur metabolism - Kocuria sp. KD4
KEGG pathway kod00920
Class: Metabolism > Energy metabolism

Modules complete in this genome:
* Cysteine biosynthesis, serine => cysteine (M00021)
